# C2CD3
Organism: Homo sapiens
Evidence: text mining, prediction, high-throughput screens or automatic expansion of pathway diagrams; not curated as such by hand
Identifier: Q4AC94
Protein name: C2 domain-containing protein 3

Text-mined or predicted regulation:
1. Transcription factors without a cited paper, each regulates transcription of C2CD3: CEBPA, E2F1, E2F4, ESR1, FOS, FOXA1, GATA3, HNF4A, MITF, SPI1, TFAP2C, TP53 [PAZAR, DoRothEA confidence D]; CTCF [ARACNe-GTEx, PAZAR, DoRothEA confidence D]; FOSL2 [JASPAR, ReMap, DoRothEA confidence C]; FOXK2, GATA1, HOXB13, MEIS2, POU2F1, SMAD3, STAT5B, ZNF24 [ReMap, DoRothEA confidence D]; NRF1 [ENCODE-proximal]; STAT1 [HOCOMOCO, PAZAR, DoRothEA confidence C]